EMBL GEMs Fontimonas thermophila DSM 23609: Aromatic Compound degradation
Organism: Fontimonas thermophila DSM 23609
4 reactions and 3 genes.
The model file names no subsystems; reactions are grouped by the subsystem or pathway that their identifiers have in BiGG, VMH, KEGG or MetaCyc, so a group may be only a fragment of its pathway.

1. Benzaldehyde dehydrogenase, EC 1.2.1.29
   H2O + NAD+ + Benzaldehyde → 2 H+ + NADH + Benzoate  (cytosol)
   Genes: WP_091533379.1

2. Succinyl:benzoate CoA transferase
   4 H+ + Succinyl-CoA + Benzoate ⇌ Succinate + Benzoyl-CoA  (cytosol)
   Genes: WP_091530246.1

3. Succinyl:4-hydroxybenzoate CoA transferase
   4-Hydroxybenzoate + Succinyl-CoA ⇌ Succinate + 4 hydroxybenoyl CoA  (cytosol)
   Genes: WP_091530246.1

4. VNDH 2, EC 1.2.1.64
   H2O + NAD+ + 4-Hydroxybenzaldehyde → 4-Hydroxybenzoate + 2 H+ + NADH  (cytosol)
   Genes: WP_091533379.1 or WP_091533507.1